UMP biosynthesis via salvage pathway in Duganella guangzhouensis

Class: Pyrimidine metabolism. Proteins placed by automatic annotation (unreviewed entries).

Sub-pathway: UMP from uracil
Step 1 of 1: uracil phosphoribosyltransferase (EC 2.4.2.9). Genes: upp (GJ699_29635, A0A6I2LBF6)
  UMP + diphosphate = 5-phospho-alpha-D-ribose 1-diphosphate + uracil [RHEA:13017]

Sub-pathway: UMP from uridine
Step 1 of 1: uridine/cytidine kinase (EC 2.7.1.48). Genes: udk (GJ699_15100, A0A6I2L250)
  uridine + ATP = UMP + ADP + H(+) [RHEA:16825]
  cytidine + ATP = CMP + ADP + H(+) [RHEA:24674]
